Organism: Scandinavium goeteborgense. Proteins placed by automatic annotation (unreviewed entries).

Sub-pathway: L-tryptophan from chorismate
Step 1 of 5: anthranilate synthase (EC 4.1.3.27). Genes: EC847_101302 (A0A4R6EZL2)
  chorismate + L-glutamine = anthranilate + pyruvate + L-glutamate + H(+) [RHEA:21732]
Step 2 of 5: anthranilate phosphoribosyltransferase (EC 2.4.2.18); anthranilate synthase (EC 4.1.3.27). Genes: trpD (EC847_101303, A0A4R6EZH6)
  N-(5-phospho-beta-D-ribosyl)anthranilate + diphosphate = 5-phospho-alpha-D-ribose 1-diphosphate + anthranilate [RHEA:11768]
  chorismate + L-glutamine = anthranilate + pyruvate + L-glutamate + H(+) [RHEA:21732]
Step 4 of 5: indole-3-glycerol-phosphate synthase (EC 4.1.1.48); phosphoribosylanthranilate isomerase (EC 5.3.1.24). Genes: trpC (EC847_101304, A0A4R6EX41)
  1-(2-carboxyphenylamino)-1-deoxy-D-ribulose 5-phosphate + H(+) = (1S,2R)-1-C-(indol-3-yl)glycerol 3-phosphate + CO2 + H2O [RHEA:23476]
  N-(5-phospho-beta-D-ribosyl)anthranilate = 1-(2-carboxyphenylamino)-1-deoxy-D-ribulose 5-phosphate [RHEA:21540]
Step 5 of 5: tryptophan synthase (EC 4.2.1.20). Genes: trpB (EC847_101305, A0A4R6EXA0), trpA (EC847_101306, A0A4V3BQT5)
  (1S,2R)-1-C-(indol-3-yl)glycerol 3-phosphate + L-serine = D-glyceraldehyde 3-phosphate + L-tryptophan + H2O [RHEA:10532]

Pathway: L-tryptophan biosynthesis (amino-acid biosynthesis) in Scandinavium goeteborgense.
